Aor_draft (panAsp-GEM): Steroid biosynthesis
Organism: Aspergillus oryzae
30 reactions and 15 genes.

1. Squalene synthase, EC 2.5.1.21
   2 2-trans,6-trans-farnesyl diphosphate + NADPH -> 2 diphosphate + squalene + NADP(+)  (cytoplasm)
   Genes: AO090010000204

2. Squalene monooxygenase, EC 1.14.99.7
   oxygen + squalene + NADP(+) -> NADPH + (S)-2,3-epoxysqualene  (cytoplasm)
   Genes: AO090701000685

3. Oxidosqualene lanosterol cyclase, EC 5.4.99.7
   (S)-2,3-epoxysqualene -> lanosterol  (cytoplasm)
   Genes: AO090020000194;AO090102000611

4. Sterol 14-demethylase, EC 1.14.13.70
   lanosterol [cytoplasm] + oxygen [cytoplasm] + FADH2 [mitochondrion] -> 4,4-dimethylcholesta-8,14,24-trienol [cytoplasm] + FAD [mitochondrion]
   Genes: AO090026000842;AO090026000841;AO090020000357;AO090003000205

5. C-14 sterol reductase, EC 1.3.1.70
   4,4-dimethylcholesta-8,14,24-trienol + NADPH -> 14-demethyllanosterol + NADP(+)  (cytoplasm)
   Genes: AO090009000362

6. C-4 methyl sterol oxidase, EC 1.14.13.72
   14-demethyllanosterol + 3 oxygen -> intermediate methylzymosterol I  (cytoplasm)
   Genes: AO090005000286

7. C-3 sterol dehydrogenase, EC 1.1.1.170
   intermediate methylzymosterol I -> CO2 + intermediate methylzymosterol II  (cytoplasm)
   Genes: AO090120000187

8. C-3 sterol keto reductase, EC 1.1.1.270
   intermediate methylzymosterol II + NADPH -> 4alpha-methylzymosterol + NADP(+)  (cytoplasm)
   Genes: AO090003001070

9. C-4 methyl sterol oxidase, EC 1.14.13.72
   4alpha-methylzymosterol + 3 oxygen -> intermediate zymosterol I  (cytoplasm)
   Genes: AO090005000286

10. C-3 sterol dehydrogenase, EC 1.1.1.170
   intermediate zymosterol I -> CO2 + intermediate zymosterol II  (cytoplasm)
   Genes: AO090120000187

11. C-3 sterol keto reductase, EC 1.1.1.270
   intermediate zymosterol II + NADPH -> zymosterol + NADP(+)  (cytoplasm)
   Genes: AO090003001070

12. Sterol 24-c-methyltransferase, EC 2.1.1.41
   S-adenosyl-L-methionine + zymosterol -> fecosterol + S-adenosyl-L-homocysteine  (cytoplasm)
   Genes: AO090012000932;AO090011000289

13. C-8 sterol isomerase, EC 5.-.-.-
   fecosterol -> episterol  (cytoplasm)
   Genes: AO090003000904

14. C-4 methyl sterol oxidase, EC 1.14.13.72
   episterol + NADPH + oxygen -> 5,7,24(28)-ergostatrienol + NADP(+)  (cytoplasm)
   Genes: AO090005000286

15. Sterol C-22 desaturase, EC 1.14.14.-
   5,7,24(28)-ergostatrienol + NADPH + oxygen -> 5,7,22,24(28)-ergostatetraenol + NADP(+)  (cytoplasm)
   Genes: AO090003000253;AO090003000954

16. c-24(28) sterol reductase, EC 1.3.1.71
   5,7,22,24(28)-ergostatetraenol + NADPH -> ergosterol + NADP(+)  (cytoplasm)
   Genes: AO090026000130;AO090012000966;AO090005000559;AO090012000964

17. c-24(28) sterol reductase, EC 1.3.1.71
   5,7,22,24(28)-ergostatetraenol + NADPH -> ergosterol + NADP(+)  (cytoplasm)
   Genes: AO090026000130;AO090012000966;AO090005000559;AO090012000964

18. c-24(28) sterol reductase, EC 1.3.1.71
   5,7,22,24(28)-ergostatetraenol + NADPH -> ergosterol + NADP(+)  (cytoplasm)
   Genes: AO090026000130;AO090012000966;AO090005000559;AO090012000964

19. C-4 methyl sterol oxidase, EC 1.14.13.72
   episterol + NADPH + oxygen -> 5,7,24(28)-ergostatrienol + NADP(+)  (cytoplasm)
   Genes: AO090206000001;AO090010000667

20. C-4 methyl sterol oxidase, EC 1.14.13.72
   episterol + NADPH + oxygen -> 5,7,24(28)-ergostatrienol + NADP(+)  (cytoplasm)
   Genes: AO090206000001;AO090010000667

21. Sterol 24-c-methyltransferase, EC 2.1.1.41
   S-adenosyl-L-methionine + zymosterol -> fecosterol + S-adenosyl-L-homocysteine  (cytoplasm)
   Genes: AO090012000932;AO090011000289

22. C-4 methyl sterol oxidase, EC 1.14.13.72
   4alpha-methylzymosterol + 3 oxygen -> intermediate zymosterol I  (cytoplasm)
   Genes: AO090206000001;AO090010000667

23. C-4 methyl sterol oxidase, EC 1.14.13.72
   4alpha-methylzymosterol + 3 oxygen -> intermediate zymosterol I  (cytoplasm)
   Genes: AO090206000001;AO090010000667

24. C-4 methyl sterol oxidase, EC 1.14.13.72
   14-demethyllanosterol + 3 oxygen -> intermediate methylzymosterol I  (cytoplasm)
   Genes: AO090206000001;AO090010000667

25. C-4 methyl sterol oxidase, EC 1.14.13.72
   14-demethyllanosterol + 3 oxygen -> intermediate methylzymosterol I  (cytoplasm)
   Genes: AO090206000001;AO090010000667

26. C-14 sterol reductase, EC 1.3.1.70
   4,4-dimethylcholesta-8,14,24-trienol + NADPH -> 14-demethyllanosterol + NADP(+)  (cytoplasm)
   Genes: AO090023000728

27. Sterol 14-demethylase, EC 1.14.13.70
   lanosterol [cytoplasm] + oxygen [cytoplasm] + FADH2 [mitochondrion] -> 4,4-dimethylcholesta-8,14,24-trienol [cytoplasm] + FAD [mitochondrion]
   Genes: AO090026000842;AO090026000841;AO090020000357;AO090003000205

28. Sterol 14-demethylase, EC 1.14.13.70
   lanosterol [cytoplasm] + oxygen [cytoplasm] + FADH2 [mitochondrion] -> 4,4-dimethylcholesta-8,14,24-trienol [cytoplasm] + FAD [mitochondrion]
   Genes: AO090026000842;AO090026000841;AO090020000357;AO090003000205

29. Oxidosqualene lanosterol cyclase, EC 5.4.99.7
   (S)-2,3-epoxysqualene -> lanosterol  (cytoplasm)
   Genes: AO090020000194;AO090102000611

30. Oxidosqualene lanosterol cyclase, EC 5.4.99.7
   (S)-2,3-epoxysqualene -> lanosterol  (cytoplasm)
   Genes: AO090166000068

Genes: AO090010000204, AO090701000685, AO090020000194;AO090102000611, AO090166000068, AO090026000842;AO090026000841;AO090020000357;AO090003000205, AO090009000362, AO090023000728, AO090005000286, AO090206000001;AO090010000667, AO090120000187, AO090003001070, AO090012000932;AO090011000289, AO090003000904, AO090003000253;AO090003000954, AO090026000130;AO090012000966;AO090005000559;AO090012000964